Photosynthesis > photophosphorylation > photosystem II > assembly > regulatory protein (Psb27)
Triticum dicoccoides, MapMan bin assignment (PLAZA 5.0)

Identifier: 1.1.1.3.8
Parent bin: Photosynthesis > photophosphorylation > photosystem II > assembly

Genes assigned to this bin (2):
- TRIDC4AG018870
- TRIDC4BG031030
